Glycosylphosphatidylinositol-anchor biosynthesis in Cordyceps javanica

Class: Glycolipid biosynthesis. Proteins placed by automatic annotation (unreviewed entries).

Other members. Genes: IF1G_11074 (A0A545ULA6), IF1G_09884 (A0A545UPJ3), IF1G_09491 (A0A545UR19), IF1G_04804 (A0A545V3D1), IF1G_04823 (A0A545V3E9), IF1G_05216 (A0A545V4I6), IF1G_03762 (A0A545V8T3), IF1G_00371 (A0A545VFP8), IF1G_08849 (A0A545VRV0), IF1G_08012 (A0A545VU26), IF1G_05975 (A0A545VVQ0), IF1G_05915 (A0A545VVV4), IF1G_05013 (A0A545W179), IF1G_02509 (A0A545W6M1), IF1G_02959 (A0A545W830), IF1G_00343 (A0A545WC92)
